# Bacterial secretion system - Paenibacillus litoralis MBLB4367
KEGG pathway plir03070
Organism: Paenibacillus litoralis MBLB4367 (Prokaryotes > Bacteria > Bacilli > Caryophanales)
Derived from the reference map by orthology, which does not show that the pathway is active here.
Only part of this genome's gene assignments is listed here.
Class: Environmental Information Processing > Membrane transport

Gram-negative bacteria secrete a wide range of proteins whose functions include biogenesis of organelles, such as pilli and flagella, nutrient acquisition, virulence, and efflux of drugs and other toxins. Six distinct secretion systems have been shown to mediate protein export through the inner and outer membranes of Gram-negative bacteria. These pathways are highly conserved throughout the Gram-negative bacterial species. In Gram-positive bacteria, secreted proteins are commonly translocated across the single membrane by the Sec pathway or the two-arginine (Tat) pathway.

## Genes
* secG (ACKGJP_01640): preprotein translocase subunit SecG [K03075]
